# 676771770 targets

Organism: Sisymbrium irio
Source: PlantRegMap
Method: promoter motif matches that lie in conserved elements or pass the FunTFBS conservation filter

Targets with a functional binding site (FunTFBS) (17):
676714304, 676792420, 676761970, 676732404, 676767786, 676764964, 676747456, 676792656, 676723400, 676726968, 676792418, 676743758, 676793472, 676759112, 676743532, 676708422, 676723792

Targets with a motif in a conserved element (183):
676709066 676709216 676710046 676710080 676710464 676710768 676710778 676711028 676711186 676713550 676714268 676714370 676714722 676715310 676715848 676716158 676716354 676716356 676716500 676716508 676716556 676716568 676718048 676718226 676718936
676720352 676721206 676721278 676721414 676721416 676722412 676723030 676723122 676723150 676723174 676723366 676723762 676724028 676724550 676724636 676725446 676725530 676725894 676725896 676725988 676726026 676726124 676726126 676726684 676728460
676728654 676728656 676729482 676729494 676729512 676729514 676729550 676729592 676729720 676730442 676730700 676730808 676731308 676732288 676732596 676732778 676732860 676733262 676734552 676734888 676734922 676735576 676735650 676735690 676737096
676737108 676737374 676738690 676739668 676739930 676740144 676742276 676742520 676742754 676742780 676743184 676743384 676743814 676743964 676744654 676744694 676744854 676746010 676746714 676747040 676747486 676747528 676748266 676748312 676749462
676749630 676751330 676751332 676751496 676751882 676752248 676752374 676752414 676752558 676752806 676753354 676754352 676754354 676754924 676755064 676755198 676755268 676755590 676755892 676757288 676757706 676758864 676758938 676759340 676759816
676760182 676760790 676761490 676761492 676763420 676765062 676765502 676765928 676766076 676766164 676767920 676770600 676771802 676771906 676772154 676772274 676772374 676772506 676774230 676774356 676774728 676780692 676780694 676780738 676780962
676780988 676781410 676781494 676781914 676781916 676782050 676782082 676782240 676782334 676783654 676784034 676785216 676785240 676785536 676786136 676786280 676786650 676787554 676788236 676788240 676788316 676788952 676789054 676789130 676789140
676789396 676789488 676789606 676789984 676790986 676791606 676793024 676793458
